Fbln1
Organism: Mus musculus (translated from human by orthology)
Evidence: text mining, prediction, high-throughput screens or automatic expansion of pathway diagrams; not curated as such by hand
Identifier: Q08879
Protein name: Fibulin-1

Text-mined or predicted regulation:
- Esr2 (Estrogen receptor beta) induces transcription of Fbln1 [ExTRI; PMID 11850827, 15528301]
- Dnmt1 (DNA (cytosine-5)-methyltransferase 1) induces transcription of Fbln1 [ExTRI; PMID 11850827]
- Transcription factors without a cited paper, each regulates transcription of Fbln1: Cebpa, Ctcf, Egr1, Fos, Foxa1, Foxp1, Gata3, Hnf4a, Mitf, Sox2, Stat1 [PAZAR, DoRothEA confidence D]; Foxo1, Foxp2, Hnf4g, Hsf1, Klf9, Mxi1, Mycn, Myod1, Nr2f6, Nr3c1, Runx2, Tfap4, Tp63, Zfp273, Zfp457, Zfp58, Zfp595, Zfp708, Zfp738, Zfp85, Znf728, Znf750 [ReMap, DoRothEA confidence D]; Nr2f1, Nr2f2, Twist1 [ARACNe-GTEx, ReMap, DoRothEA confidence C]; Six2 [HOCOMOCO, JASPAR, ReMap, DoRothEA confidence C]; Tfap2c [PAZAR, ReMap, DoRothEA confidence B]